Iron-sulfur cluster biosynthesis in Morchella conica CCBAS932

Class: Cofactor biosynthesis. Proteins placed by automatic annotation (unreviewed entries).

Other members. Genes: P167DRAFT_532137 (A0A3N4L7G5)
